Biotin biosynthesis in Halobacillus locisalis

Class: Cofactor biosynthesis. Proteins placed by automatic annotation (unreviewed entries).

Member: 8-amino-7-oxononanoate synthase (EC 2.3.1.47). Genes: H0266_03870 (A0A838CQ87)
  6-carboxyhexanoyl-[ACP] + L-alanine + H(+) = (8S)-8-amino-7-oxononanoate + holo-[ACP] + CO2 [RHEA:42288]
